XMP biosynthesis via de novo pathway in Ureibacillus thermophilus

Class: Purine metabolism. Proteins placed by automatic annotation (unreviewed entries).

Sub-pathway: XMP from IMP
Step 1 of 1: IMP dehydrogenase (EC 1.1.1.205). Genes: guaB (DKZ56_02295, A0A4P6UTF6)
  IMP + NAD(+) + H2O = XMP + NADH + H(+) [RHEA:11708]
